EMBL GEMs Nocardiopsis listeri NBRC 13360: Transport, extracellular
Organism: Nocardiopsis listeri NBRC 13360
43 reactions and 31 genes.
The model file names no subsystems; reactions are grouped by the subsystem or pathway that their identifiers have in BiGG, VMH, KEGG or MetaCyc, so a group may be only a fragment of its pathway.

1. 4 aminobutyrate reversible transport in via proton symport (ABUTt2r)
   4-Aminobutanoate [extracellular space] + H+ [extracellular space] ⇌ 4-Aminobutanoate [cytosol] + H+ [cytosol]
   Genes: WP_067598807.1

2. Acetoacetate transport via proton symport (ACACt2)
   Acetoacetate [extracellular space] + H+ [extracellular space] ⇌ Acetoacetate [cytosol] + H+ [cytosol]

3. Acetaldehyde reversible transport (ACALDt)
   Acetaldehyde [extracellular space] ⇌ Acetaldehyde [cytosol]
   Genes: none (spontaneous)

4. N-acetyl-D-mannosamine transport via PTS (ACMANApts)
   Phosphoenolpyruvate [cytosol] + N-Acetyl-D-mannosamine [extracellular space] → N-Acetyl-D-mannosamine 6-phosphate [cytosol] + Pyruvate [cytosol]

5. L alanine reversible transport via proton symport (ALAt2r)
   L-Alanine [extracellular space] + H+ [extracellular space] ⇌ L-Alanine [cytosol] + H+ [cytosol]
   Genes: WP_067604765.1 or WP_067606703.1 or WP_084392313.1

6. Alanine-Sodium symporter (ALAt4)
   L-Alanine [extracellular space] + Sodium [extracellular space] → L-Alanine [cytosol] + Sodium [cytosol]
   Genes: WP_067604765.1

7. D arabinose reversible transport (ARAB_Dt)
   D Arabinose [extracellular space] ⇌ D Arabinose [cytosol]

8. ARGtiDF (ARGt5r)
   L-Arginine [extracellular space] ⇌ L-Arginine [cytosol]
   Genes: WP_067608940.1

9. Benzoate transport (diffusion) (BZt)
   Benzoate [extracellular space] ⇌ Benzoate [cytosol]
   Genes: none (spontaneous)

10. Choline transport via proton symport (CHLt2)
   Choline [extracellular space] + H+ [extracellular space] ⇌ Choline [cytosol] + H+ [cytosol]
   Genes: WP_067605228.1

11. CO2 transporter via diffusion (CO2t)
   CO2 [extracellular space] ⇌ CO2 [cytosol]
   Genes: none (spontaneous)

12. Deoxyadenosine transport in via proton symport (DADNt2)
   Deoxyadenosine [extracellular space] + H+ [extracellular space] → Deoxyadenosine [cytosol] + H+ [cytosol]
   Genes: WP_067601194.1

13. D lactate transport via proton symport (D_LACt2)
   H+ [extracellular space] + D-Lactate [extracellular space] ⇌ H+ [cytosol] + D-Lactate [cytosol]
   Genes: WP_067604676.1

14. Deoxyribose transport via ABC system (DRIBabc)
   ATP [cytosol] + H2O [cytosol] + Deoxyribose [extracellular space] → ADP [cytosol] + H+ [cytosol] + Phosphate [cytosol] + Deoxyribose [cytosol]

15. Ethanolamine transport via diffusion  extracellular (ETHAt)
   Ethanolamine [extracellular space] ⇌ Ethanolamine [cytosol]

16. Glyceraldehyde facilitated diffusion (GLYALDt)
   D-Glyceraldehyde [extracellular space] ⇌ D-Glyceraldehyde [cytosol]
   Genes: WP_067601575.1

17. Glycolate transport via proton symport, reversible (GLYCLTt2r)
   Glycolate [extracellular space] + H+ [extracellular space] ⇌ Glycolate [cytosol] + H+ [cytosol]
   Genes: WP_067604676.1

18. Glycerol transport via channel (GLYCt)
   Glycerol [cytosol] ⇌ Glycerol [extracellular space]
   Genes: WP_067601575.1

19. Glycine reversible transport via proton symport (GLYt2r)
   Glycine [extracellular space] + H+ [extracellular space] ⇌ Glycine [cytosol] + H+ [cytosol]
   Genes: WP_067604765.1

20. Guanosine transport in via proton symport (GSNt2)
   Guanosine [extracellular space] + H+ [extracellular space] → Guanosine [cytosol] + H+ [cytosol]
   Genes: WP_067601194.1

21. Guanine reversible transport via proton symport (GUAt2r)
   Guanine [extracellular space] + H+ [extracellular space] → Guanine [cytosol] + H+ [cytosol]
   Genes: WP_067604003.1

22. H2O transport via diffusion (H2Ot)
   H2O [extracellular space] ⇌ H2O [cytosol]
   Genes: none (spontaneous)

23. H2St
   Hydrogen sulfide [extracellular space] ⇌ Hydrogen sulfide [cytosol]
   Genes: none (spontaneous)

24. Hypoxanthine reversible transport via proton symport (HXANt2r)
   H+ [extracellular space] + Hypoxanthine [extracellular space] → H+ [cytosol] + Hypoxanthine [cytosol]
   Genes: WP_067604003.1

25. L-idonate transport via proton symport, reversible (IDONt2r), EC 3.6.3
   H+ [extracellular space] + L-Idonate [extracellular space] ⇌ H+ [cytosol] + L-Idonate [cytosol]
   Genes: WP_067599392.1

26. Potassium reversible transport  via proton symport (Kt2r)
   H+ [extracellular space] + Potassium [extracellular space] → H+ [cytosol] + Potassium [cytosol]
   Genes: WP_067597287.1 or WP_067603160.1 or (WP_067597287.1 and WP_084392200.1)

27. L lactate reversible transport via proton symport (L_LACt2r)
   H+ [extracellular space] + L-Lactate [extracellular space] ⇌ H+ [cytosol] + L-Lactate [cytosol]
   Genes: WP_067604676.1

28. LYStiDF (LYSt5r)
   L-Lysine [extracellular space] ⇌ L-Lysine [cytosol]
   Genes: WP_067608940.1

29. Maltotetraose transport via ABC system (MALTTTRabc), EC 3.6.3
   ATP [cytosol] + H2O [cytosol] + Maltotetraose [extracellular space] → ADP [cytosol] + H+ [cytosol] + Maltotetraose [cytosol] + Phosphate [cytosol]
   Genes: WP_067604244.1 and WP_067605791.1 and WP_067605794.1

30. Sodium proton antiporter  HNA is 11 (NAt3_1)
   Sodium [cytosol] + H+ [extracellular space] → H+ [cytosol] + Sodium [extracellular space]
   Genes: WP_067604547.1 or WP_067604550.1 or WP_067604552.1 or WP_067604557.1 or WP_067605945.1 or WP_084392752.1

31. Ammonia reversible transport (NH4t)
   Ammonium [extracellular space] ⇌ Ammonium [cytosol]
   Genes: WP_067601818.1 (can also be spontaneous)

32. NO transport (diffusion) (NOt)
   Nitric oxide [extracellular space] ⇌ Nitric oxide [cytosol]

33. O2 transport  diffusion (O2t)
   O2 [extracellular space] ⇌ O2 [cytosol]
   Genes: none (spontaneous)

34. Phosphate reversible transport via symport (PIt2r)
   H+ [extracellular space] + Phosphate [extracellular space] ⇌ H+ [cytosol] + Phosphate [cytosol]
   Genes: WP_067607452.1

35. Pantothenate reversible transport via proton symport (PNTOt2)
   H+ [extracellular space] + (R)-Pantothenate [extracellular space] ⇌ H+ [cytosol] + (R)-Pantothenate [cytosol]
   Genes: WP_067600733.1

36. Pantothenate sodium symporter (PNTOt4)
   Sodium [extracellular space] + (R)-Pantothenate [extracellular space] ⇌ Sodium [cytosol] + (R)-Pantothenate [cytosol]
   Genes: WP_067599081.1

37. L proline reversible transport via proton symport (PROt2r)
   H+ [extracellular space] + L-Proline [extracellular space] ⇌ H+ [cytosol] + L-Proline [cytosol]
   Genes: WP_067601201.1 or WP_067603129.1 or WP_067606804.1

38. Na+/Proline-L symporter (PROt4)
   Sodium [extracellular space] + L-Proline [extracellular space] → Sodium [cytosol] + L-Proline [cytosol]
   Genes: WP_067606804.1

39. Spermidine transport out via proton antiport (SPMDt3)
   Spermidine [cytosol] + H+ [extracellular space] → H+ [cytosol] + Spermidine [extracellular space]
   Genes: WP_067597590.1

40. Urea transport via facilitate diffusion (UREAt)
   Urea [extracellular space] ⇌ Urea [cytosol]
   Genes: WP_067601575.1

41. Xanthosine transport in via proton symport (XTSNt2)
   H+ [extracellular space] + Xanthosine [extracellular space] ⇌ H+ [cytosol] + Xanthosine [cytosol]
   Genes: WP_067601194.1

42. Ornithine transport via diffusion (ORNt)
   Ornithine [extracellular space] ⇌ Ornithine [cytosol]
   Genes: WP_067608940.1

43. Putrescine/ornithine antiporter (PTRCORNt7)
   Ornithine [cytosol] + Putrescine [extracellular space] ⇌ Putrescine [cytosol] + Ornithine [extracellular space]

Genes: WP_067598807.1, WP_067604765.1, WP_067606703.1, WP_084392313.1, WP_067608940.1, WP_067605228.1, WP_067601194.1, WP_067604676.1, WP_067601575.1, WP_067604003.1, WP_067599392.1, WP_067597287.1, WP_067603160.1, WP_084392200.1, WP_067604244.1, WP_067605791.1, WP_067605794.1, WP_067604547.1, WP_067604550.1, WP_067604552.1, WP_067604557.1, WP_067605945.1, WP_084392752.1, WP_067601818.1, WP_067607452.1, WP_067600733.1, WP_067599081.1, WP_067601201.1, WP_067603129.1, WP_067606804.1, WP_067597590.1